One subsystem of phaeogem Chrysoparadoxa australica, a genome-scale metabolic model of Chrysoparadoxa australica: 5 reactions and 10 genes.

- 3-(4-hydroxyphenyl)pyruvate + dioxygen -> CO2 + homogentisate in the cytosol. 4-Hydroxyphenylpyruvate:oxygen oxidoreductase, encoded by (C_australica_Contig_938_6_3) or (C_australica_Contig_4828_2_1) or (C_australica_Contig_1130_1_8) or (C_australica_Contig_8011_1_1) or (C_australica_Contig_478_1_3) or (C_australica_Contig_3391_1_1).
- phytyl diphosphate + homogentisate + H+ -> 2-methyl-6-phytyl-1,4-benzoquinol + CO2 + diphosphate in the cytosol. rxn07331, encoded by C_australica_Contig_887_1_3.
- S-adenosyl-L-methionine + 2-methyl-6-phytyl-1,4-benzoquinol -> H+ + 2,3-dimethyl-6-phytyl-1,4-benzoquinol + S-adenosyl-L-homocysteine in the cytosol. rxn07332, encoded by (C_australica_Contig_968_10_1) or (C_australica_Contig_78_12_3) or (C_australica_Contig_968_10_1 and C_australica_Contig_14166_1_1) or (C_australica_Contig_14166_1_1).
- S-adenosyl-L-methionine + δ-tocopherol -> S-adenosyl-L-homocysteine + β-tocopherol + H+ in the cytosol. rxn07335, encoded by (C_australica_Contig_968_10_1) or (C_australica_Contig_78_12_3) or (C_australica_Contig_968_10_1 and C_australica_Contig_14166_1_1) or (C_australica_Contig_14166_1_1).
- S-adenosyl-L-methionine + γ-tocopherol -> S-adenosyl-L-homocysteine + α-tocopherol + H+ in the cytosol. S-adenosyl-L-methionine:gamma-tocopherol 5-O-methyltransferase, encoded by (C_australica_Contig_968_10_1 and C_australica_Contig_14166_1_1) or (C_australica_Contig_78_12_3) or (C_australica_Contig_968_10_1) or (C_australica_Contig_14166_1_1).

Subsystem: vitamin E biosynthesis (tocopherols)